Glycolysis in Acinetobacter gerneri DSM 14967 = CIP 107464 = MTCC 9824

Class: Carbohydrate degradation. Proteins placed by automatic annotation (unreviewed entries).

Sub-pathway: D-glyceraldehyde 3-phosphate and glycerone phosphate from D-glucose
Step 2 of 4: glucose-6-phosphate isomerase (EC 5.3.1.9). Genes: pgi (F960_01074, N8YDS2)
  alpha-D-glucose 6-phosphate = beta-D-fructose 6-phosphate [RHEA:11816]
Step 4 of 4: fructose-bisphosphate aldolase (EC 4.1.2.13). Genes: F960_02998 (N8ZM17)
  beta-D-fructose 1,6-bisphosphate = D-glyceraldehyde 3-phosphate + dihydroxyacetone phosphate [RHEA:14729]

Sub-pathway: D-glyceraldehyde 3-phosphate from glycerone phosphate
Step 1 of 1: triose-phosphate isomerase (EC 5.3.1.1). Genes: tpiA (F960_03660, N8ZKI5)
  D-glyceraldehyde 3-phosphate = dihydroxyacetone phosphate [RHEA:18585]

Sub-pathway: pyruvate from D-glyceraldehyde 3-phosphate
Step 2 of 5: phosphoglycerate kinase (EC 2.7.2.3). Genes: pgk (F960_03000, N8ZMS6)
  (2R)-3-phosphoglycerate + ATP = (2R)-3-phospho-glyceroyl phosphate + ADP [RHEA:14801]
Step 3 of 5: phosphoglycerate mutase (2,3-diphosphoglycerate-dependent) (EC 5.4.2.11); phosphoglycerate mutase (2,3-diphosphoglycerate-independent) (EC 5.4.2.12). Genes: gpmI (F960_03809, N8ZLL4)
  (2R)-2-phosphoglycerate = (2R)-3-phosphoglycerate [RHEA:15901]
Step 4 of 5: phosphopyruvate hydratase (EC 4.2.1.11). Genes: eno (F960_02935, N8ZMM2)
  (2R)-2-phosphoglycerate = phosphoenolpyruvate + H2O [RHEA:10164]
